Nitrogen metabolism in Lelliottia amnigena
Subsystem of Lelliottia_amnigena_S37_bc37_testmultiplegenomes (TheMEMOLab/SalmonMicrobialGenomeAtlas_SMGA), a genome-scale metabolic model of Lelliottia amnigena. It holds 6 reactions and 15 genes.
The model file names no subsystems; reactions are grouped by the subsystem or pathway that their identifiers have in BiGG, VMH, KEGG or MetaCyc, so a group may be only a fragment of its pathway.

1. carbonate hydro lyase carbon dioxide forming, EC 4.2.1.1
   H+ + Bicarbonate <=> H2O + CO2  (cytosol)
   Genes: (Lelliottia_amnigena_S37_bc37__testmultiplegenomes.RAST.CDS.642 or Lelliottia_amnigena_S37_bc37__testmultiplegenomes.RAST.CDS.3078) or Lelliottia_amnigena_S37_bc37__testmultiplegenomes.RAST.CDS.2456

2. ammonia NAD plus oxidoreductase, EC 1.7.1.10, 1.7.99.1
   H2O + Ammonium + NAD+ <=> 2 H+ + NADH + hdxlamn  (cytosol)
   Genes: Lelliottia_amnigena_S37_bc37__testmultiplegenomes.RAST.CDS.6498 or Lelliottia_amnigena_S37_bc37__testmultiplegenomes.RAST.CDS.6499

3. NIRBD RXNc, EC 1.6.6.-, 1.7.1.15, 1.7.1.4
   5 H+ + 3 NADH + Nitrite => 2 H2O + Ammonium + 3 NAD+  (cytosol)
   Genes: Lelliottia_amnigena_S37_bc37__testmultiplegenomes.RAST.CDS.2313 and (Lelliottia_amnigena_S37_bc37__testmultiplegenomes.RAST.CDS.4215 or Lelliottia_amnigena_S37_bc37__testmultiplegenomes.RAST.CDS.4216) and (Lelliottia_amnigena_S37_bc37__testmultiplegenomes.RAST.CDS.2316 or Lelliottia_amnigena_S37_bc37__testmultiplegenomes.RAST.CDS.2314 or Lelliottia_amnigena_S37_bc37__testmultiplegenomes.RAST.CDS.2317 or Lelliottia_amnigena_S37_bc37__testmultiplegenomes.RAST.CDS.2315 or Lelliottia_amnigena_S37_bc37__testmultiplegenomes.RAST.CDS.2318 or Lelliottia_amnigena_S37_bc37__testmultiplegenomes.RAST.CDS.4217)

4. Nitrite reductase NADPH, EC 1.7.1.4
   5 H+ + 3 NADPH + Nitrite => 2 H2O + Ammonium + 3 NADP+  (cytosol)
   Genes: Lelliottia_amnigena_S37_bc37__testmultiplegenomes.RAST.CDS.2313 or (Lelliottia_amnigena_S37_bc37__testmultiplegenomes.RAST.CDS.2316 or Lelliottia_amnigena_S37_bc37__testmultiplegenomes.RAST.CDS.2314 or Lelliottia_amnigena_S37_bc37__testmultiplegenomes.RAST.CDS.2315 or Lelliottia_amnigena_S37_bc37__testmultiplegenomes.RAST.CDS.2317 or Lelliottia_amnigena_S37_bc37__testmultiplegenomes.RAST.CDS.2318 or Lelliottia_amnigena_S37_bc37__testmultiplegenomes.RAST.CDS.4217)

5. nitrous oxide NAD plus oxidoreductase, EC 1.7.1.14
   H+ + NADH + 2 Nitric oxide => H2O + NAD+ + Nitrous oxide  (cytosol)
   Genes: Lelliottia_amnigena_S37_bc37__testmultiplegenomes.RAST.CDS.5625

6. carbamate hydro lyase, EC 3.5.1.110, 4.2.1.104
   2 H+ + cbmt => CO2 + Ammonium  (cytosol)
   Genes: unknown gene